Polyunsaturated fatty acid biosynthesis in Spizella passerina

Class: Lipid metabolism. Proteins placed by automatic annotation (unreviewed entries).

Other members. Genes: Fads1_1 (SPIPAS_R01778, A0A852JIZ9), Fads2 (SPIPAS_R06312, A0A852JZG6)
